# ORGLA05G0161500 targets

Organism: Oryza glaberrima
Source: PlantRegMap
Method: promoter motif matches that lie in conserved elements or pass the FunTFBS conservation filter

Targets with a functional binding site (FunTFBS) (43):
ORGLA07G0144300, ORGLA06G0156600, EPlOGLG00000019128, EPlOGLG00000038513, ORGLA12G0139500, ORGLA05G0056100, EPlOGLG00000007744, ORGLA01G0012100, rps4, EPlOGLG00000036941, ORGLA02G0206800, EPlOGLG00000016462, ORGLA10G0043200, ORGLA09G0176300, EPlOGLG00000023695, ORGLA05G0028000, ORGLA06G0140000, ORGLA06G0029600, EPlOGLG00000002576, ORGLA02G0158300, EPlOGLG00000040633, ORGLA04G0162300, ORGLA04G0057900, EPlOGLG00000040294, ORGLA06G0160100,
EPlOGLG00000009509, ORGLA04G0214900, ORGLA02G0233200, EPlOGLG00000027087, EPlOGLG00000036057, ORGLA02G0107700, EPlOGLG00000034427, ORGLA06G0237700, ORGLA07G0069700, EPlOGLG00000037633, EPlOGLG00000005269, ORGLA07G0213400, EPlOGLG00000025942, ORGLA03G0247300, ORGLA01G0172500, ORGLA04G0134800, ORGLA02G0048200, ORGLA03G0163200

Targets with a motif in a conserved element (180):
EPlOGLG00000034610, ORGLA07G0071900, EPlOGLG00000010467, ORGLA06G0270500, EPlOGLG00000005095, EPlOGLG00000035200, ORGLA03G0221800, EPlOGLG00000029609, ORGLA01G0242500, EPlOGLG00000036266, ORGLA12G0073400, EPlOGLG00000009640, ORGLA08G0126900, EPlOGLG00000034892, EPlOGLG00000014056, EPlOGLG00000036459, ORGLA03G0175500, ORGLA06G0241600, EPlOGLG00000031123, ORGLA01G0398800, ORGLA03G0023300, EPlOGLG00000011529, EPlOGLG00000021068, EPlOGLG00000008623, ORGLA08G0143500,
ORGLA02G0039100, ORGLA03G0072200, ORGLA04G0200500, ORGLA03G0063000, EPlOGLG00000041052, EPlOGLG00000027308, ORGLA02G0084700, EPlOGLG00000006684, ORGLA07G0125500, EPlOGLG00000030830, ORGLA02G0108400, ORGLA11G0098600, EPlOGLG00000008864, EPlOGLG00000027427, EPlOGLG00000014380, ORGLA08G0163400, EPlOGLG00000030806, ORGLA08G0208000, ORGLA08G0074900, ORGLA06G0074700, ORGLA11G0085100, EPlOGLG00000031667, EPlOGLG00000006544, ORGLA10G0037900, ORGLA03G0331000,
EPlOGLG00000011088, ORGLA10G0001800, EPlOGLG00000002954, EPlOGLG00000018484, EPlOGLG00000031733, EPlOGLG00000026697, ORGLA02G0266900, ORGLA08G0141200, ORGLA02G0195700, ORGLA08G0023400, ORGLA10G0150700, ndhG, ORGLA02G0138600, EPlOGLG00000027191, EPlOGLG00000030435, ORGLA01G0124500, EPlOGLG00000041084, EPlOGLG00000009301, EPlOGLG00000008075, EPlOGLG00000031968, EPlOGLG00000017730, EPlOGLG00000001162, EPlOGLG00000015216, ORGLA07G0184400, ORGLA07G0043200,
EPlOGLG00000030438, EPlOGLG00000036429, ORGLA07G0241900, EPlOGLG00000025906, EPlOGLG00000039794, ORGLA11G0192600, rps14, EPlOGLG00000022231, ORGLA12G0197100, ORGLA09G0152900, EPlOGLG00000030810, EPlOGLG00000034196, EPlOGLG00000008094, EPlOGLG00000021828, EPlOGLG00000039740, ORGLA06G0204100, ORGLA11G0064300, ORGLA06G0113400, EPlOGLG00000020934, EPlOGLG00000037155, EPlOGLG00000008103, EPlOGLG00000024029, EPlOGLG00000034930, EPlOGLG00000039660, EPlOGLG00000026412,
ORGLA06G0244400, ORGLA09G0097900, EPlOGLG00000039793, ORGLA01G0221300, EPlOGLG00000035224, EPlOGLG00000027352, EPlOGLG00000031727, EPlOGLG00000030561, ORGLA01G0124400, EPlOGLG00000036670, EPlOGLG00000027797, EPlOGLG00000006036, ndhF, ORGLA07G0210100, EPlOGLG00000005287, EPlOGLG00000023115, EPlOGLG00000006816, EPlOGLG00000039892, ORGLA04G0233100, EPlOGLG00000040745, EPlOGLG00000025905, EPlOGLG00000021415, ORGLA12G0110000, EPlOGLG00000030758, EPlOGLG00000027712,
EPlOGLG00000003171, ORGLA05G0200300, EPlOGLG00000029248, EPlOGLG00000023638, EPlOGLG00000019424, EPlOGLG00000030916, EPlOGLG00000017844, ORGLA01G0019300, ORGLA03G0161800, ORGLA10G0159300, EPlOGLG00000035785, EPlOGLG00000004503, EPlOGLG00000011766, ORGLA06G0248200, ORGLA12G0197200, ORGLA02G0236100, ndhC, EPlOGLG00000027244, EPlOGLG00000006108, EPlOGLG00000023689, ORGLA09G0042100, ORGLA03G0095700, EPlOGLG00000040065, EPlOGLG00000001426, EPlOGLG00000020124,
ORGLA03G0398500, ORGLA10G0148300, EPlOGLG00000027218, EPlOGLG00000005114, EPlOGLG00000023732, ORGLA06G0148300, ORGLA10G0116000, EPlOGLG00000025423, ORGLA07G0260100, EPlOGLG00000006573, ORGLA01G0320400, ORGLA09G0071700, ORGLA05G0029700, ORGLA03G0323300, EPlOGLG00000040535, ORGLA05G0063800, EPlOGLG00000035512, ORGLA05G0033400, ORGLA04G0176700, EPlOGLG00000036454, EPlOGLG00000037596, EPlOGLG00000026127, ORGLA06G0258500, EPlOGLG00000022581, ORGLA02G0032000,
EPlOGLG00000000614, ORGLA03G0078900, EPlOGLG00000039236, EPlOGLG00000040894, EPlOGLG00000030837
